Ubiquinone and other terpenoid-quinone biosynthesis - Cellulomonas fengjieae
KEGG pathway cfen00130
Organism: Cellulomonas fengjieae (Prokaryotes > Bacteria > Actinomycetota > Cellulomonas)
The steps and any description are KEGG's general ones. This genome's genes are matched to them by orthology.
Class: Metabolism > Metabolism of cofactors and vitamins

Ubiquinone (UQ), also called coenzyme Q, and plastoquinone (PQ) are electron carriers in oxidative phosphorylation and photosynthesis, respectively. The quinoid nucleus of ubiquinone is derived from the shikimate pathway; 4-hydroxybenzoate is directly formed from chorismate in bacteria, while it can be formed from either chorismate or tyrosine in yeast. The following biosynthesis of terpenoid moiety involves reactions of prenylation, decarboxylation, and three hydroxylations alternating with three methylations. The order of these reactions are somewhat different between bacteria and yeast. Phylloquinone (vitamin K1), menaquinone (vitamin K2), and tocopherol (vitamin E) are fat-soluble vitamins. Phylloquinone is a compound present in all photosynthetic plants serving as a cofactor for photosystem I-mediated electron transport. Menaquinone is an obligatory component of the electron-transfer pathway in bacteria.

Menaquinone biosynthesis, chorismate (+ polyprenyl-PP) => menaquinol (module M00116, partly present):
(1) Chorismate <=> Isochorismate. Reaction R01717. No gene is listed for this step.
(2) Isochorismate => 2-Succinyl-5-enolpyruvyl-6-hydroxy-3-cyclohexene-1-carboxylate. Isochorismate + 2-Oxoglutarate <=> 2-Succinyl-5-enolpyruvyl-6-hydroxy-3-cyclohexene-1-carboxylate + CO2 (R08165, EC 2.2.1.9). Catalysed by 2-succinyl-5-enolpyruvyl-6-hydroxy-3-cyclohexene-1-carboxylate synthase: menD (KG102_13780).
(3) 2-Succinyl-5-enolpyruvyl-6-hydroxy-3-cyclohexene-1-carboxylate => (1R,6R)-6-Hydroxy-2-succinylcyclohexa-2,4-diene-1-carboxylate. Reaction R08166. No gene is listed for this step.
(4) (1R,6R)-6-Hydroxy-2-succinylcyclohexa-2,4-diene-1-carboxylate => 2-Succinylbenzoate. 2-Succinylbenzoate + H2O <=> (1R,6R)-6-Hydroxy-2-succinylcyclohexa-2,4-diene-1-carboxylate (R04031, EC 4.2.1.113). Catalysed by o-succinylbenzoate synthase: KG102_13785.
(5) 2-Succinylbenzoate => 2-Succinylbenzoyl-CoA. ATP + 2-Succinylbenzoate + CoA <=> AMP + Diphosphate + 2-Succinylbenzoyl-CoA (R04030, EC 6.2.1.26). Catalysed by o-succinylbenzoate---CoA ligase: menE (KG102_13820).
(6) 2-Succinylbenzoyl-CoA <=> 1,4-Dihydroxy-2-naphthoyl-CoA. 2-Succinylbenzoyl-CoA <=> 1,4-Dihydroxy-2-naphthoyl-CoA + H2O (R07263, EC 4.1.3.36). Catalysed by naphthoate synthase: KG102_13800.
(7) 1,4-Dihydroxy-2-naphthoyl-CoA => 1,4-Dihydroxy-2-naphthoate. Reaction R07262. No gene is listed for this step.
(8) 1,4-Dihydroxy-2-naphthoate + all-trans-Polyprenyl diphosphate => Demethylmenaquinol. all-trans-Polyprenyl diphosphate + 1,4-Dihydroxy-2-naphthoate <=> Demethylmenaquinol + Diphosphate + CO2 (R10757, EC 2.5.1.74). Catalysed by 1,4-dihydroxy-2-naphthoate polyprenyltransferase: KG102_13825.
(9) Demethylmenaquinol => Menaquinol. Demethylmenaquinol + S-Adenosyl-L-methionine <=> Menaquinol + S-Adenosyl-L-homocysteine (R09736, EC 2.1.1.163). Catalysed by demethylmenaquinone methyltransferase / 2-methoxy-6-polyprenyl-1,4-benzoquinol methylase: KG102_13765.

Further reactions:
2-Methoxy-6-all-trans-polyprenyl-1,4-benzoquinol => 5-Methoxy-2-methyl-3-(all-trans-polyprenyl)benzene-1,4-diol. S-Adenosyl-L-methionine + 2-Methoxy-6-all-trans-polyprenyl-1,4-benzoquinol <=> S-Adenosyl-L-homocysteine + 5-Methoxy-2-methyl-3-(all-trans-polyprenyl)benzene-1,4-diol (R09737, EC 2.1.1.201). Catalysed by demethylmenaquinone methyltransferase / 2-methoxy-6-polyprenyl-1,4-benzoquinol methylase: KG102_13765.
Phylloquinone => Phylloquinol. Phylloquinone + NADH + H+ <=> Phylloquinol + NAD+ (R03816, EC 1.6.5.2). Catalysed by NAD(P)H dehydrogenase (quinone): KG102_00680.
Menaquinone => Menaquinol. Menaquinone + H+ + NADH <=> Menaquinol + NAD+ (R02964, EC 1.6.5.2). Catalysed by NAD(P)H dehydrogenase (quinone): KG102_00680.
2-Polyprenyl-6-methoxy-1,4-benzoquinone + S-Adenosyl-L-methionine <=> 2-Polyprenyl-3-methyl-6-methoxy-1,4-benzoquinone + S-Adenosyl-L-homocysteine (R08774). Catalysed by demethylmenaquinone methyltransferase / 2-methoxy-6-polyprenyl-1,4-benzoquinol methylase: KG102_13765.
